# Cell wall organisation > pectin > modification and degradation

Organism: Beta vulgaris subsp. vulgaris
Source: MapMan bin assignment (MapMan store resource 534)

Cell wall organisation > pectin > modification and degradation > polygalacturonase activities (7):
- bv2_029310_hkpo
- bv5_116940_nytj
- bv6_148870_futo
- bv6_155490_cimk
- bv7_159100_fnfn
- bv8_196720_afpe
- bv_006470_zxwi

Cell wall organisation > pectin > modification and degradation > pectate lyase (13):
bv6_147440_tgxc, bv3_056470_akqt, bv7_179150_aspd, bv6_154540_uozn, bv7_171650_znyz, bv6_154550_fmzu, bv3_049770_iiws, bv3_069240_kufg, bv7_167220_ooua, bv7_176940_irqf, bv5_115140_ezoj, bv7_157420_nccy, bv2_040390_fynm

Cell wall organisation > pectin > modification and degradation > pectin acetylation (15):
bv5_126790_yejk, bv5_108510_yagc, bv3_070520_rrgt, bv3_059990_txfh, bv3_069740_pesm, bv8_190140_tmcn, bv7_171900_afka, bv3_055260_mdpj, bv6_148510_uguf, bv5_121840_jrsc, bv3_047980_ftmn, bv4_071550_uaya, bv5_098360_owsf, bv4_079230_nedr, bv3_047970_syze

Cell wall organisation > pectin > modification and degradation > pectin-dependent cell adhesion (13):
bv2_028590_ydxq, bv_001260_fiic, bv1_008980_shaj, bv6_155410_icyz, bv9_207690_djmi, bv6_134910_dfzi, bv9_223230_ziug, bv7_178850_ydce, bv1_001250_azqs, bv8_192490_aptk, bv6_136760_scht, bv_013320_idjp, bv1_000230_ykom

Identifier: 21.3.5
Parent bin: Cell wall organisation > pectin
Child terms with annotated genes: Cell wall organisation > pectin > modification and degradation > polygalacturonase activities (7); Cell wall organisation > pectin > modification and degradation > pectate lyase (13); Cell wall organisation > pectin > modification and degradation > pectin acetylation (15); Cell wall organisation > pectin > modification and degradation > pectin-dependent cell adhesion (13)
